DNA damage response > base excision repair (BER) > methyladenine-DNA glycosylase (MAG)
Arabidopsis thaliana, MapMan bin assignment (MapMan store resource 532)

Identifier: 14.5.3
Parent bin: DNA damage response > base excision repair (BER)

Genes assigned to this bin (1):
- AT3G12040 (DNA-3-methyladenine glycosylase (MAG))
